Clusters of the STRING functional association network
Organism: Gossypium raimondii
Each line gives the genes, then the name.

A0A0D2N6S8, A0A0D2P3D1, A0A0D2PTG4, A0A0D2PY70, A0A0D2PZX3, A0A0D2Q733, A0A0D2QYQ1, A0A0D2S307, A0A0D2SEC1, A0A0D2SY45, A0A0D2T3E1, A0A0D2TBL9, A0A0D2TLS9, A0A0D2TXA5, A0A0D2TZ48, A0A0D2V944, A0A0D2W4C0 -> Helical region found in SNAREs, and Secretory granule
A0A0D2N6S8, A0A0D2P3D1, A0A0D2PY70, A0A0D2Q733, A0A0D2QYQ1, A0A0D2S307, A0A0D2SY45, A0A0D2T3E1, A0A0D2TBL9, A0A0D2TZ48, A0A0D2V944, A0A0D2W4C0 -> Mixed, incl. Secretory granule, and NPSN/SNAP25-like, N-terminal SNARE domain
A0A0D2N6S8, A0A0D2Q733, A0A0D2S307, A0A0D2SY45, A0A0D2TBL9, A0A0D2W4C0 -> Secretory granule, and NPSN/SNAP25-like, N-terminal SNARE domain
LOC105764893, A0A0D2MZY4, A0A0D2N8J5, A0A0D2PBK2, A0A0D2PS71, A0A0D2Q3F3, A0A0D2QJJ3, A0A0D2QNW5, A0A0D2R0B3, A0A0D2R5N9, A0A0D2R7F9, A0A0D2RDH6, A0A0D2RFR2, A0A0D2SEM0, A0A0D2SIC7, A0A0D2SIJ0, A0A0D2SQ48, A0A0D2SQE2, A0A0D2SSX4, A0A0D2SXF9, A0A0D2T0B1, A0A0D2T7S6, A0A0D2T843, A0A0D2TGA1, A0A0D2TJ93, A0A0D2TVU1, A0A0D2TXF5, A0A0D2U0H0, A0A0D2UG49, A0A0D2UM81, A0A0D2UUI8, A0A0D2VFF9, A0A0D2VU51, A0A0D2VZ03 -> Retrograde transport at the Trans-Golgi-Network, and Conserved oligomeric Golgi complex, subunit 3
LOC105764893, A0A0D2MZY4, A0A0D2PBK2, A0A0D2PS71, A0A0D2Q3F3, A0A0D2QJJ3, A0A0D2QNW5, A0A0D2R0B3, A0A0D2R5N9, A0A0D2RDH6, A0A0D2RFR2, A0A0D2SEM0, A0A0D2SIC7, A0A0D2SQ48, A0A0D2SQE2, A0A0D2SSX4, A0A0D2T7S6, A0A0D2T843, A0A0D2TJ93, A0A0D2TXF5, A0A0D2U0H0, A0A0D2UG49, A0A0D2VFF9, A0A0D2VU51, A0A0D2VZ03 -> Retrograde transport at the Trans-Golgi-Network, and Conserved oligomeric Golgi complex, subunit 3
LOC105764893, A0A0D2MZY4, A0A0D2PBK2, A0A0D2QJJ3, A0A0D2QNW5, A0A0D2R5N9, A0A0D2RDH6, A0A0D2SEM0, A0A0D2SIC7, A0A0D2SQ48, A0A0D2SSX4, A0A0D2T7S6, A0A0D2TXF5, A0A0D2U0H0, A0A0D2UG49, A0A0D2VU51 -> Golgi transport complex
LOC105764893, A0A0D2MZY4, A0A0D2PBK2, A0A0D2R5N9, A0A0D2SIC7, A0A0D2SQ48, A0A0D2SSX4, A0A0D2T7S6, A0A0D2TXF5, A0A0D2UG49, A0A0D2VU51 -> Golgi transport complex
LOC105764893, A0A0D2MZY4, A0A0D2PBK2, A0A0D2SSX4, A0A0D2T7S6 -> Mixed, incl. COG4 transport protein, and Regulation of exocyst localization
A0A0D2PS71, A0A0D2Q3F3, A0A0D2R0B3, A0A0D2RFR2, A0A0D2SQE2, A0A0D2T843, A0A0D2VZ03 -> Guanyl-nucleotide exchange factor complex, and Golgi to plasma membrane protein transport
A0A0D2LQF8, A0A0D2LVD7, A0A0D2MMM8, A0A0D2NJ90, A0A0D2NZF0, A0A0D2P128, A0A0D2P5H5, A0A0D2P7A2, A0A0D2PR97, A0A0D2PRF0, A0A0D2PT46, A0A0D2PUX7, A0A0D2PUY7, A0A0D2PV03, A0A0D2Q3J1, A0A0D2QSZ2, A0A0D2QWD9, A0A0D2R135, A0A0D2R327, A0A0D2R3M5, A0A0D2R4R4, A0A0D2RAJ3, A0A0D2RD09, A0A0D2RDU9, A0A0D2RJH1, A0A0D2RRY3, A0A0D2RT41, A0A0D2S607, A0A0D2S737, A0A0D2S9F0, A0A0D2SAZ1, A0A0D2SBS2, A0A0D2SDZ9, A0A0D2SUY3, A0A0D2SVX2, A0A0D2SXV8, A0A0D2T7B2, A0A0D2TGS8, A0A0D2TGV7, A0A0D2TPH2, A0A0D2TPJ7, A0A0D2TRS6, A0A0D2TRY3, A0A0D2TTB4, A0A0D2U4P8, A0A0D2UA09, A0A0D2UHG2, A0A0D2V0G0, A0A0D2V0Q7, A0A0D2VA58, A0A0D2VDF8, A0A0D2VFH4, A0A0D2VQM4, A0A0D2VZB9, A0A0D2VZM6, A0A0D2W0W9, A0A0D2W7V6 -> Small-subunit processome, and WD repeat-containing protein PCN
A0A0D2R7F9, A0A0D2SIJ0, A0A0D2TGA1, A0A0D2TVU1, A0A0D2UM81 -> GARP complex
A0A0D2LQF8, A0A0D2LVD7, A0A0D2MMM8, A0A0D2NZF0, A0A0D2P128, A0A0D2P5H5, A0A0D2P7A2, A0A0D2PRF0, A0A0D2PUY7, A0A0D2PV03, A0A0D2Q3J1, A0A0D2QSZ2, A0A0D2QWD9, A0A0D2R135, A0A0D2R327, A0A0D2R3M5, A0A0D2R4R4, A0A0D2RAJ3, A0A0D2RD09, A0A0D2RDU9, A0A0D2RJH1, A0A0D2RRY3, A0A0D2RT41, A0A0D2S607, A0A0D2S737, A0A0D2S9F0, A0A0D2SAZ1, A0A0D2SBS2, A0A0D2SDZ9, A0A0D2SUY3, A0A0D2SVX2, A0A0D2SXV8, A0A0D2T7B2, A0A0D2TGV7, A0A0D2TPH2, A0A0D2TPJ7, A0A0D2TRS6, A0A0D2TRY3, A0A0D2TTB4, A0A0D2UA09, A0A0D2UHG2, A0A0D2V0G0, A0A0D2V0Q7, A0A0D2VA58, A0A0D2VDF8, A0A0D2VFH4, A0A0D2VQM4, A0A0D2VZB9, A0A0D2VZM6, A0A0D2W0W9, A0A0D2W7V6 -> Small-subunit processome, and WD repeat-containing protein PCN
A0A0D2LQF8, A0A0D2LVD7, A0A0D2MMM8, A0A0D2P5H5, A0A0D2P7A2, A0A0D2PRF0, A0A0D2PUY7, A0A0D2PV03, A0A0D2Q3J1, A0A0D2QSZ2, A0A0D2QWD9, A0A0D2R135, A0A0D2R327, A0A0D2R3M5, A0A0D2R4R4, A0A0D2RAJ3, A0A0D2RD09, A0A0D2RDU9, A0A0D2RJH1, A0A0D2RRY3, A0A0D2RT41, A0A0D2S607, A0A0D2S9F0, A0A0D2SAZ1, A0A0D2SBS2, A0A0D2SDZ9, A0A0D2SUY3, A0A0D2SVX2, A0A0D2T7B2, A0A0D2TGV7, A0A0D2TPH2, A0A0D2TPJ7, A0A0D2TRS6, A0A0D2TRY3, A0A0D2TTB4, A0A0D2UA09, A0A0D2UHG2, A0A0D2V0G0, A0A0D2V0Q7, A0A0D2VA58, A0A0D2VDF8, A0A0D2VFH4, A0A0D2VQM4, A0A0D2VZB9, A0A0D2VZM6, A0A0D2W0W9 -> Small-subunit processome, and WD repeat-containing protein PCN
A0A0D2LX90, A0A0D2MVR4, A0A0D2N989, A0A0D2NLW2, A0A0D2NMM1, A0A0D2NMX8, A0A0D2NNY5, A0A0D2P126, A0A0D2P810, A0A0D2PGZ6, A0A0D2PUE0, A0A0D2PUW9, A0A0D2Q1J4, A0A0D2QBY4, A0A0D2QKX2, A0A0D2QRM0, A0A0D2QSX3, A0A0D2QTT8, A0A0D2QYL4, A0A0D2R182, A0A0D2RCI7, A0A0D2RFA2, A0A0D2RL24, A0A0D2RVA1, A0A0D2RWN8, A0A0D2S546, A0A0D2S997, A0A0D2SJP2, A0A0D2SWZ4, A0A0D2T511, A0A0D2T9L3, A0A0D2TI76, A0A0D2TK09, A0A0D2TTD5, A0A0D2TTQ6, A0A0D2U160, A0A0D2U336, A0A0D2U6C7, A0A0D2UC56, A0A0D2UEG3, A0A0D2UJF8, A0A0D2UK60, A0A0D2UKH4, A0A0D2UMC6, A0A0D2UN93, A0A0D2URT8, A0A0D2UUD4, A0A0D2UWY1, A0A0D2UX03, A0A0D2UZR2, A0A0D2V0W6, A0A0D2V1D0, A0A0D2V200, A0A0D2V3U6, A0A0D2V5Q2, A0A0D2VBG8, A0A0D2VK22, A0A0D2VQY9, A0A0D2W9Q6 -> Exocyst
A0A0D2LX90, A0A0D2N989, A0A0D2NLW2, A0A0D2NMM1, A0A0D2NMX8, A0A0D2P126, A0A0D2P810, A0A0D2PGZ6, A0A0D2PUE0, A0A0D2PUW9, A0A0D2Q1J4, A0A0D2QKX2, A0A0D2QRM0, A0A0D2QSX3, A0A0D2QTT8, A0A0D2QYL4, A0A0D2R182, A0A0D2RCI7, A0A0D2RFA2, A0A0D2RL24, A0A0D2RVA1, A0A0D2RWN8, A0A0D2S546, A0A0D2S997, A0A0D2SJP2, A0A0D2SWZ4, A0A0D2T511, A0A0D2T9L3, A0A0D2TI76, A0A0D2TK09, A0A0D2TTD5, A0A0D2U160, A0A0D2U336, A0A0D2U6C7, A0A0D2UC56, A0A0D2UEG3, A0A0D2UJF8, A0A0D2UK60, A0A0D2UKH4, A0A0D2UMC6, A0A0D2UN93, A0A0D2URT8, A0A0D2UUD4, A0A0D2UWY1, A0A0D2UX03, A0A0D2V1D0, A0A0D2V200, A0A0D2V3U6, A0A0D2V5Q2, A0A0D2VBG8, A0A0D2VK22, A0A0D2VQY9 -> Exocyst
A0A0D2LX90, A0A0D2N989, A0A0D2NLW2, A0A0D2NMM1, A0A0D2NMX8, A0A0D2P126, A0A0D2P810, A0A0D2PUE0, A0A0D2Q1J4, A0A0D2QKX2, A0A0D2QRM0, A0A0D2QSX3, A0A0D2QTT8, A0A0D2QYL4, A0A0D2R182, A0A0D2RCI7, A0A0D2RL24, A0A0D2RVA1, A0A0D2RWN8, A0A0D2S546, A0A0D2S997, A0A0D2SJP2, A0A0D2SWZ4, A0A0D2T511, A0A0D2T9L3, A0A0D2TI76, A0A0D2TK09, A0A0D2U160, A0A0D2U336, A0A0D2U6C7, A0A0D2UC56, A0A0D2UJF8, A0A0D2UK60, A0A0D2UKH4, A0A0D2UMC6, A0A0D2UN93, A0A0D2URT8, A0A0D2UUD4, A0A0D2UWY1, A0A0D2UX03, A0A0D2V1D0, A0A0D2V200, A0A0D2V3U6, A0A0D2V5Q2, A0A0D2VBG8, A0A0D2VK22, A0A0D2VQY9 -> Exocyst
A0A0D2LQF8, A0A0D2P5H5, A0A0D2P7A2, A0A0D2PRF0, A0A0D2PUY7, A0A0D2PV03, A0A0D2QWD9, A0A0D2R327, A0A0D2R3M5, A0A0D2R4R4, A0A0D2RAJ3, A0A0D2RDU9, A0A0D2RJH1, A0A0D2RRY3, A0A0D2RT41, A0A0D2S9F0, A0A0D2SAZ1, A0A0D2SBS2, A0A0D2SDZ9, A0A0D2SUY3, A0A0D2SVX2, A0A0D2T7B2, A0A0D2TGV7, A0A0D2TPH2, A0A0D2TPJ7, A0A0D2TRS6, A0A0D2TRY3, A0A0D2TTB4, A0A0D2UHG2, A0A0D2V0G0, A0A0D2V0Q7, A0A0D2VA58, A0A0D2VDF8, A0A0D2VFH4, A0A0D2VQM4, A0A0D2VZM6, A0A0D2W0W9 -> Small-subunit processome, and WD repeat-containing protein PCN
A0A0D2LX90, A0A0D2N989, A0A0D2NLW2, A0A0D2NMM1, A0A0D2NMX8, A0A0D2P126, A0A0D2P810, A0A0D2PUE0, A0A0D2Q1J4, A0A0D2QKX2, A0A0D2QSX3, A0A0D2QTT8, A0A0D2QYL4, A0A0D2RCI7, A0A0D2RL24, A0A0D2RVA1, A0A0D2RWN8, A0A0D2S546, A0A0D2S997, A0A0D2SJP2, A0A0D2SWZ4, A0A0D2T511, A0A0D2T9L3, A0A0D2TI76, A0A0D2U160, A0A0D2U336, A0A0D2U6C7, A0A0D2UC56, A0A0D2UJF8, A0A0D2UK60, A0A0D2UMC6, A0A0D2URT8, A0A0D2UUD4, A0A0D2UWY1, A0A0D2UX03, A0A0D2V1D0, A0A0D2V200, A0A0D2V3U6, A0A0D2V5Q2, A0A0D2VBG8, A0A0D2VK22, A0A0D2VQY9 -> Exocyst
A0A0D2LX90, A0A0D2N989, A0A0D2NLW2, A0A0D2NMM1, A0A0D2NMX8, A0A0D2P810, A0A0D2PUE0, A0A0D2Q1J4, A0A0D2QKX2, A0A0D2QSX3, A0A0D2QTT8, A0A0D2QYL4, A0A0D2RVA1, A0A0D2RWN8, A0A0D2S546, A0A0D2S997, A0A0D2SJP2, A0A0D2T511, A0A0D2T9L3, A0A0D2TI76, A0A0D2U160, A0A0D2U336, A0A0D2U6C7, A0A0D2UC56, A0A0D2UJF8, A0A0D2UK60, A0A0D2UMC6, A0A0D2URT8, A0A0D2UUD4, A0A0D2UWY1, A0A0D2UX03, A0A0D2V200, A0A0D2V3U6, A0A0D2V5Q2, A0A0D2VBG8, A0A0D2VK22, A0A0D2VQY9 -> Exocyst
A0A0D2N989, A0A0D2NLW2, A0A0D2NMM1, A0A0D2NMX8, A0A0D2P810, A0A0D2Q1J4, A0A0D2QKX2, A0A0D2QSX3, A0A0D2QTT8, A0A0D2QYL4, A0A0D2RVA1, A0A0D2RWN8, A0A0D2S546, A0A0D2S997, A0A0D2SJP2, A0A0D2T9L3, A0A0D2TI76, A0A0D2U160, A0A0D2U336, A0A0D2U6C7, A0A0D2UC56, A0A0D2UK60, A0A0D2UMC6, A0A0D2URT8, A0A0D2UUD4, A0A0D2UWY1, A0A0D2UX03, A0A0D2V200, A0A0D2V3U6, A0A0D2V5Q2, A0A0D2VBG8, A0A0D2VQY9 -> Exocyst
A0A0D2N989, A0A0D2NMM1, A0A0D2P810, A0A0D2Q1J4, A0A0D2QKX2, A0A0D2QSX3, A0A0D2QTT8, A0A0D2QYL4, A0A0D2RVA1, A0A0D2RWN8, A0A0D2S546, A0A0D2S997, A0A0D2SJP2, A0A0D2TI76, A0A0D2U160, A0A0D2U336, A0A0D2UC56, A0A0D2UK60, A0A0D2UMC6, A0A0D2URT8, A0A0D2UUD4, A0A0D2UWY1, A0A0D2UX03, A0A0D2V200, A0A0D2V5Q2, A0A0D2VBG8, A0A0D2VQY9 -> Exocyst
A0A0D2N989, A0A0D2NMM1, A0A0D2P810, A0A0D2Q1J4, A0A0D2QKX2, A0A0D2QSX3, A0A0D2QTT8, A0A0D2QYL4, A0A0D2RVA1, A0A0D2S546, A0A0D2S997, A0A0D2SJP2, A0A0D2TI76, A0A0D2U160, A0A0D2U336, A0A0D2UC56, A0A0D2UMC6, A0A0D2URT8, A0A0D2UUD4, A0A0D2UWY1, A0A0D2VBG8, A0A0D2VQY9 -> Exocyst
A0A0D2N989, A0A0D2NMM1, A0A0D2P810, A0A0D2QYL4, A0A0D2RVA1, A0A0D2S546, A0A0D2S997, A0A0D2TI76, A0A0D2U160, A0A0D2U336, A0A0D2UC56, A0A0D2UMC6, A0A0D2URT8, A0A0D2UWY1, A0A0D2VBG8, A0A0D2VQY9 -> Golgi to plasma membrane transport, and Exocyst complex component Sec10
A0A0D2N989, A0A0D2NMM1, A0A0D2P810, A0A0D2RVA1, A0A0D2S546, A0A0D2S997, A0A0D2TI76, A0A0D2U336, A0A0D2UMC6, A0A0D2URT8, A0A0D2UWY1 -> Mixed, incl. Extracellular vesicle, and Exocyst complex component Sec3, C-terminal
A0A0D2LQF8, A0A0D2P5H5, A0A0D2P7A2, A0A0D2PRF0, A0A0D2PUY7, A0A0D2PV03, A0A0D2QWD9, A0A0D2RAJ3, A0A0D2RDU9, A0A0D2RJH1, A0A0D2RRY3, A0A0D2RT41, A0A0D2S9F0, A0A0D2SAZ1, A0A0D2SUY3, A0A0D2SVX2, A0A0D2T7B2, A0A0D2TGV7, A0A0D2TPJ7, A0A0D2TRS6, A0A0D2TRY3, A0A0D2TTB4, A0A0D2V0G0, A0A0D2V0Q7, A0A0D2VA58, A0A0D2VDF8, A0A0D2VFH4, A0A0D2VQM4, A0A0D2VZM6, A0A0D2W0W9 -> Small-subunit processome, and WD repeat-containing protein PCN
A0A0D2N989, A0A0D2NMM1, A0A0D2RVA1, A0A0D2S997, A0A0D2URT8 -> Extracellular vesicle, and Exocyst complex component Sec10
A0A0D2QYL4, A0A0D2U160, A0A0D2UC56, A0A0D2VBG8, A0A0D2VQY9 -> Mixed, incl. Exocyst complex component Sec10, and Exocyst complex component Sec8/EXOC4
A0A0D2LQF8, A0A0D2P5H5, A0A0D2P7A2, A0A0D2PRF0, A0A0D2PUY7, A0A0D2QWD9, A0A0D2RDU9, A0A0D2RJH1, A0A0D2RT41, A0A0D2S9F0, A0A0D2SAZ1, A0A0D2SUY3, A0A0D2SVX2, A0A0D2T7B2, A0A0D2TGV7, A0A0D2TPJ7, A0A0D2TRS6, A0A0D2TTB4, A0A0D2V0G0, A0A0D2V0Q7, A0A0D2VDF8, A0A0D2VFH4, A0A0D2VQM4, A0A0D2VZM6, A0A0D2W0W9 -> 90S preribosome, and Sas10/Utp3/C1D family
A0A0D2P5H5, A0A0D2P7A2, A0A0D2PRF0, A0A0D2PUY7, A0A0D2RJH1, A0A0D2RT41, A0A0D2S9F0, A0A0D2SAZ1, A0A0D2T7B2, A0A0D2TPJ7, A0A0D2TTB4, A0A0D2VDF8, A0A0D2VZM6, A0A0D2W0W9 -> Small-subunit processome, and WD repeat-containing protein PCN
A0A0D2PUY7, A0A0D2RJH1, A0A0D2RT41, A0A0D2VZM6, A0A0D2W0W9 -> Mixed, incl. Noc4p-Nop14p complex, and Sas10/Utp3/C1D family
A0A0D2N3F3, A0A0D2NFU0, A0A0D2QHW8, A0A0D2SDR3, A0A0D2UVN5 -> Protein WAVE-DAMPENED 2-like, and Polysaccharide biosynthesis
A0A0D2M0W2, A0A0D2MRU3, A0A0D2MTP9, A0A0D2NCT5, A0A0D2NH27, A0A0D2NIL8, A0A0D2NTK6, A0A0D2P3J4, A0A0D2P5C8, A0A0D2P838, A0A0D2PPH2, A0A0D2PPV5, A0A0D2PRD1, A0A0D2PWP4, A0A0D2Q1D1, A0A0D2Q2M6, A0A0D2Q4S0, A0A0D2Q7B9, A0A0D2QJS9, A0A0D2QY22, A0A0D2R2X5, A0A0D2R3S8, A0A0D2RGD5, A0A0D2RKJ9, A0A0D2RMV8, A0A0D2RVT0, A0A0D2RVW0, A0A0D2S5N0, A0A0D2S938, A0A0D2SGR0, A0A0D2SUQ9, A0A0D2SWT9, A0A0D2T494, A0A0D2T6L2, A0A0D2TM60, B456_N000100, A0A0D2U895, A0A0D2UF19, A0A0D2UJB7, A0A0D2ULH8, A0A0D2URX2, A0A0D2V166, A0A0D2V5E2, A0A0D2VKG4, A0A0D2VKS9, A0A0D2VRP8, A0A0D2VTJ0 -> RAB geranylgeranylation, and Rab GDI protein
A0A0D2M0W2, A0A0D2MRU3, A0A0D2MTP9, A0A0D2NCT5, A0A0D2NH27, A0A0D2NTK6, A0A0D2P3J4, A0A0D2P5C8, A0A0D2P838, A0A0D2PPH2, A0A0D2PRD1, A0A0D2PWP4, A0A0D2Q1D1, A0A0D2Q2M6, A0A0D2Q4S0, A0A0D2QJS9, A0A0D2R3S8, A0A0D2RGD5, A0A0D2RKJ9, A0A0D2RVT0, A0A0D2RVW0, A0A0D2S5N0, A0A0D2S938, A0A0D2SUQ9, A0A0D2SWT9, A0A0D2T494, A0A0D2T6L2, A0A0D2TM60, B456_N000100, A0A0D2U895, A0A0D2UF19, A0A0D2UJB7, A0A0D2ULH8, A0A0D2URX2, A0A0D2V5E2, A0A0D2VKG4, A0A0D2VRP8, A0A0D2VTJ0 -> RAB geranylgeranylation
A0A0D2M0W2, A0A0D2MRU3, A0A0D2MTP9, A0A0D2NCT5, A0A0D2NH27, A0A0D2NTK6, A0A0D2P3J4, A0A0D2P5C8, A0A0D2P838, A0A0D2PRD1, A0A0D2PWP4, A0A0D2Q1D1, A0A0D2Q2M6, A0A0D2Q4S0, A0A0D2QJS9, A0A0D2R3S8, A0A0D2RGD5, A0A0D2RKJ9, A0A0D2RVT0, A0A0D2S5N0, A0A0D2S938, A0A0D2SUQ9, A0A0D2SWT9, A0A0D2T494, A0A0D2TM60, B456_N000100, A0A0D2U895, A0A0D2ULH8, A0A0D2URX2, A0A0D2V5E2, A0A0D2VKG4, A0A0D2VRP8, A0A0D2VTJ0 -> RAB geranylgeranylation
A0A0D2M0W2, A0A0D2MRU3, A0A0D2MTP9, A0A0D2NCT5, A0A0D2NH27, A0A0D2NTK6, A0A0D2P3J4, A0A0D2P5C8, A0A0D2P838, A0A0D2PRD1, A0A0D2PWP4, A0A0D2Q1D1, A0A0D2Q4S0, A0A0D2QJS9, A0A0D2R3S8, A0A0D2RGD5, A0A0D2RKJ9, A0A0D2RVT0, A0A0D2S5N0, A0A0D2S938, A0A0D2SWT9, A0A0D2T494, A0A0D2TM60, A0A0D2U895, A0A0D2ULH8, A0A0D2URX2, A0A0D2V5E2, A0A0D2VTJ0 -> Mixed, incl. GDP dissociation inhibitor, and Prenylation
A0A0D2M0W2, A0A0D2NCT5, A0A0D2NH27, A0A0D2NTK6, A0A0D2P3J4, A0A0D2P5C8, A0A0D2PRD1, A0A0D2PWP4, A0A0D2Q1D1, A0A0D2Q4S0, A0A0D2QJS9, A0A0D2R3S8, A0A0D2RGD5, A0A0D2RKJ9, A0A0D2RVT0, A0A0D2S5N0, A0A0D2S938, A0A0D2SWT9, A0A0D2T494, A0A0D2U895, A0A0D2ULH8, A0A0D2V5E2, A0A0D2VTJ0 -> Mixed, incl. GDP dissociation inhibitor, and Prenylation
A0A0D2M0W2, A0A0D2NH27, A0A0D2P3J4, A0A0D2P5C8, A0A0D2PRD1, A0A0D2PWP4, A0A0D2QJS9, A0A0D2R3S8, A0A0D2RGD5, A0A0D2RKJ9, A0A0D2RVT0, A0A0D2S5N0, A0A0D2S938, A0A0D2T494, A0A0D2U895, A0A0D2ULH8, A0A0D2V5E2, A0A0D2VTJ0 -> Mixed, incl. GDP dissociation inhibitor, and Prenylation
A0A0D2M0W2, A0A0D2NH27, A0A0D2P5C8, A0A0D2PRD1, A0A0D2PWP4, A0A0D2R3S8, A0A0D2RGD5, A0A0D2RVT0, A0A0D2S938, A0A0D2U895, A0A0D2ULH8, A0A0D2VTJ0 -> Mixed, incl. Prenylation, and Cytoplasmic side of endosome membrane
A0A0D2M0W2, A0A0D2PRD1, A0A0D2PWP4, A0A0D2R3S8, A0A0D2RVT0, A0A0D2S938 -> Rab geranylgeranyltransferase activity, and Rab GDI protein
A0A0D2P5H5, A0A0D2P7A2, A0A0D2PRF0, A0A0D2S9F0, A0A0D2TTB4 -> Pwp2p-containing subcomplex of 90S preribosome, and Noc4p-Nop14p complex
